# Steroid biosynthesis - Cyprinodon variegatus (sheepshead minnow)
KEGG pathway cvg00100
Organism: Cyprinodon variegatus (sheepshead minnow) (Eukaryotes > Animals > Fishes > other Teleostei)
Derived from the reference map by orthology, which does not show that the pathway is active here.
Class: Metabolism > Lipid metabolism

## Cholesterol biosynthesis, FPP => cholesterol (module M00101, complete in this genome)
1. trans,trans-Farnesyl diphosphate => Presqualene diphosphate. 2 trans,trans-Farnesyl diphosphate <=> Diphosphate + Presqualene diphosphate (R00702, EC 2.5.1.21). Catalysed by farnesyl-diphosphate farnesyltransferase: fdft1 (107082709).
2. Presqualene diphosphate => Squalene. Presqualene diphosphate + NADPH + H+ <=> Diphosphate + Squalene + NADP+ (R02872, EC 2.5.1.21). Catalysed by farnesyl-diphosphate farnesyltransferase: fdft1.
3. Squalene => (S)-2,3-Epoxysqualene. Squalene + Oxygen + [Reduced NADPH---hemoprotein reductase] <=> (S)-2,3-Epoxysqualene + [Oxidized NADPH---hemoprotein reductase] + H2O (R02874, EC 1.14.14.17). Catalysed by squalene monooxygenase: sqlea (107090131).
4. (S)-2,3-Epoxysqualene <=> Lanosterol (R03199, EC 5.4.99.7). Catalysed by lanosterol synthase: lss (107086194).
5. Lanosterol => 4,4-Dimethyl-5alpha-cholesta-8,14,24-trien-3beta-ol. Lanosterol + 3 [Reduced NADPH---hemoprotein reductase] + 3 Oxygen <=> 4,4-Dimethyl-5alpha-cholesta-8,14,24-trien-3beta-ol + Formate + 3 [Oxidized NADPH---hemoprotein reductase] + 4 H2O (R05640, EC 1.14.14.154). Catalysed by sterol 14alpha-demethylase: cyp51a1 (107102957).
6. 4,4-Dimethyl-5alpha-cholesta-8,14,24-trien-3beta-ol => 14-Demethyllanosterol. 14-Demethyllanosterol + NADP+ <=> 4,4-Dimethyl-5alpha-cholesta-8,14,24-trien-3beta-ol + NADPH + H+ (R05639, EC 1.3.1.70). Catalysed by Delta14-sterol reductase: tm7sf2 (107091379); Delta14-sterol reductase (lamin-B receptor): lbr (107093275).
7. 14-Demethyllanosterol => 4alpha-Methylzymosterol-4-carboxylate. 14-Demethyllanosterol + 6 Ferrocytochrome b5 + 3 Oxygen + 6 H+ <=> 4alpha-Methylzymosterol-4-carboxylate + 6 Ferricytochrome b5 + 4 H2O (R07509, EC 1.14.18.9). Catalysed by methylsterol monooxygenase: msmo1 (107090464).
8. 4alpha-Methylzymosterol-4-carboxylate => 3-Keto-4-methylzymosterol. 4alpha-Methylzymosterol-4-carboxylate + NADP+ <=> 3-Keto-4-methylzymosterol + NADPH + H+ + CO2 (R07494, EC 1.1.1.170). Catalysed by sterol-4alpha-carboxylate 3-dehydrogenase (decarboxylating): nsdhl (107089032).
9. 3-Keto-4-methylzymosterol => 4alpha-Methylzymosterol. 3-Keto-4-methylzymosterol + NADPH + H+ <=> 4alpha-Methylzymosterol + NADP+ (R07495, EC 1.1.1.270). Catalysed by 17beta-estradiol 17-dehydrogenase / 3beta-hydroxysteroid 3-dehydrogenase: hsd17b7 (107099593), 107082613.
10. 4alpha-Methylzymosterol => 4alpha-Carboxy-5alpha-cholesta-8,24-dien-3beta-ol. 4alpha-Methylzymosterol + 6 Ferrocytochrome b5 + 3 Oxygen + 6 H+ <=> 4alpha-Carboxy-5alpha-cholesta-8,24-dien-3beta-ol + 6 Ferricytochrome b5 + 4 H2O (R12403, EC 1.14.18.9). Catalysed by methylsterol monooxygenase: msmo1.
11. 4alpha-Carboxy-5alpha-cholesta-8,24-dien-3beta-ol => Zymosterone. 4alpha-Carboxy-5alpha-cholesta-8,24-dien-3beta-ol + NADP+ <=> Zymosterone + NADPH + H+ + CO2 (R12404, EC 1.1.1.170). Catalysed by sterol-4alpha-carboxylate 3-dehydrogenase (decarboxylating): nsdhl.
12. Zymosterone => Zymosterol. Zymosterone + NADPH + H+ <=> Zymosterol + NADP+ (R12405, EC 1.1.1.270). Catalysed by 17beta-estradiol 17-dehydrogenase / 3beta-hydroxysteroid 3-dehydrogenase: hsd17b7, 107082613.
13. Zymosterol <=> 5alpha-Cholest-8-en-3beta-ol. Zymosterol + NADPH + H+ <=> 5alpha-Cholest-8-en-3beta-ol + NADP+ (R07498, EC 1.3.1.72). Catalysed by Delta24-sterol reductase: dhcr24 (107099452).
14. 5alpha-Cholest-8-en-3beta-ol => Lathosterol. Lathosterol <=> 5alpha-Cholest-8-en-3beta-ol (R03353, EC 5.3.3.5). Catalysed by cholestenol Delta-isomerase: ebp (107091634).
15. Lathosterol => 7-Dehydrocholesterol. Lathosterol + 2 Ferrocytochrome b5 + Oxygen + 2 H+ <=> 7-Dehydrocholesterol + 2 Ferricytochrome b5 + 2 H2O (R07215, EC 1.14.19.20). Catalysed by Delta7-sterol 5-desaturase: sc5d (107081853).
16. 7-Dehydrocholesterol => Cholesterol. Cholesterol + NAD+ <=> 7-Dehydrocholesterol + NADH + H+ (R01451, EC 1.3.1.21). Catalysed by 7-dehydrocholesterol reductase: dhcr7 (107084879). Alternatively: Cholesterol + NADP+ <=> 7-Dehydrocholesterol + NADPH + H+ (R01456, EC 1.3.1.21). Catalysed by 7-dehydrocholesterol reductase: dhcr7.

## Cholecalciferol biosynthesis (module M00103, complete in this genome)
1. 7-Dehydrocholesterol => Vitamin D3. 7-Dehydrocholesterol + hn <=> Vitamin D3 (R03311). Non-enzymatic.
2. Vitamin D3 => Calcidiol. Calcidiol + [Oxidized NADPH---hemoprotein reductase] + H2O <=> Vitamin D3 + [Reduced NADPH---hemoprotein reductase] + Oxygen (R03611, EC 1.14.14.24). Catalysed by vitamin D 25-hydroxylase: cyp2r1 (107085571).
3. Calcidiol => Calcitriol. Calcidiol + 2 Reduced adrenal ferredoxin + 2 H+ + Oxygen <=> Calcitriol + Oxidized adrenal ferredoxin + H2O (R03610, EC 1.14.15.18). Catalysed by calcidiol 1-monooxygenase (25-hydroxyvitamin D3 1alpha-hydroxylase): cyp27b1 (107082096).

## Further reactions
Obtusifoliol => 4alpha-Methyl-5alpha-ergosta-8,14,24(28)-trien-3beta-ol. Obtusifoliol + 3 [Reduced NADPH---hemoprotein reductase] + 3 Oxygen <=> 4alpha-Methyl-5alpha-ergosta-8,14,24(28)-trien-3beta-ol + Formate + 3 [Oxidized NADPH---hemoprotein reductase] + 4 H2O (R05731, EC 1.14.14.154). Catalysed by sterol 14alpha-demethylase: cyp51a1.
4alpha-Methyl-5alpha-ergosta-8,14,24(28)-trien-3beta-ol => 4alpha-Methylfecosterol. 4alpha-Methyl-5alpha-ergosta-8,14,24(28)-trien-3beta-ol + NADPH + H+ <=> 4alpha-Methylfecosterol + NADP+ (R07483, EC 1.3.1.70). Catalysed by Delta14-sterol reductase: tm7sf2.
4alpha-Methylfecosterol <=> 24-Methylenelophenol (R07484, EC 5.3.3.5). Catalysed by cholestenol Delta-isomerase: ebp.
Delta7-Avenasterol => 5-Dehydroavenasterol. Delta7-Avenasterol + 2 Ferrocytochrome b5 + Oxygen + 2 H+ <=> 5-Dehydroavenasterol + 2 Ferricytochrome b5 + 2 H2O (R07486, EC 1.14.19.20). Catalysed by Delta7-sterol 5-desaturase: sc5d.
5-Dehydroavenasterol <=> Isofucosterol (R07487, EC 1.3.1.21). Catalysed by 7-dehydrocholesterol reductase: dhcr7.
Isofucosterol => beta-Sitosterol. Isofucosterol + NADPH + H+ <=> beta-Sitosterol + NADP+ (R07488, EC 1.3.1.-). Catalysed by Delta24-sterol reductase: dhcr24.
Episterol => 5-Dehydroepisterol. Episterol + 2 Ferrocytochrome b5 + Oxygen + 2 H+ <=> 5-Dehydroepisterol + 2 Ferricytochrome b5 + 2 H2O (R07491, EC 1.14.19.20). Catalysed by Delta7-sterol 5-desaturase: sc5d.
5-Dehydroepisterol <=> 24-Methylenecholesterol (R07492, EC 1.3.1.21). Catalysed by 7-dehydrocholesterol reductase: dhcr7.
24-Methylenecholesterol => Campesterol. 24-Methylenecholesterol + NADPH + H+ <=> Campesterol + NADP+ (R07493, EC 1.3.1.-). Catalysed by Delta24-sterol reductase: dhcr24.
Episterol => 5,7,24(28)-Ergostatrienol. Episterol + 2 Ferrocytochrome b5 + Oxygen + 2 H+ <=> 5,7,24(28)-Ergostatrienol + 2 Ferricytochrome b5 + 2 H2O (R07505). Catalysed by Delta7-sterol 5-desaturase: sc5d.
24-Methylenecholesterol => 24-epi-Campesterol. 24-Methylenecholesterol + NADPH + H+ <=> 24-epi-Campesterol + NADP+ (R11096, EC 1.3.1.-). Catalysed by Delta24-sterol reductase: dhcr24.
Lanosterol <=> 24,25-Dihydrolanosterol. Lanosterol + NADPH + H+ <=> 24,25-Dihydrolanosterol + NADP+ (R03689, EC 1.3.1.72). Catalysed by Delta24-sterol reductase: dhcr24.
Lanosterol => 4,4-Dimethyl-5alpha-cholesta-8,14,24-trien-3beta-ol. Lanosterol + 6 Reduced ferredoxin + 6 H+ + 3 Oxygen <=> 4,4-Dimethyl-5alpha-cholesta-8,14,24-trien-3beta-ol + Formate + 6 Oxidized ferredoxin + 4 H2O (R12323, EC 1.14.15.36). Catalysed by sterol 14alpha-demethylase: cyp51a1.
14-Demethyllanosterol <=> 4,4-Dimethyl-5alpha-cholesta-8-en-3beta-ol. 14-Demethyllanosterol + NADPH + H+ <=> 4,4-Dimethyl-5alpha-cholesta-8-en-3beta-ol + NADP+ (R07499, EC 1.3.1.72). Catalysed by Delta24-sterol reductase: dhcr24.
Zymosterol <=> 5alpha-Cholesta-7,24-dien-3beta-ol (R04804, EC 5.3.3.5). Catalysed by cholestenol Delta-isomerase: ebp.
7-Dehydrodesmosterol <=> 7-Dehydrocholesterol. 7-Dehydrodesmosterol + NADPH + H+ <=> 7-Dehydrocholesterol + NADP+ (R07507, EC 1.3.1.72). Catalysed by Delta24-sterol reductase: dhcr24.
Lathosterol <=> 5alpha-Cholesta-7,24-dien-3beta-ol. Lathosterol + NADP+ <=> 5alpha-Cholesta-7,24-dien-3beta-ol + NADPH + H+ (R05703, EC 1.3.1.72). Catalysed by Delta24-sterol reductase: dhcr24.
Cholesterol <=> Desmosterol. Cholesterol + NADP+ <=> Desmosterol + H+ + NADPH (R01457, EC 1.3.1.72). Catalysed by Delta24-sterol reductase: dhcr24.
Cholesterol <=> Cholesterol ester. Acyl-CoA + Cholesterol <=> CoA + Cholesterol ester (R01461, EC 2.3.1.26). Catalysed by sterol O-acyltransferase: soat1 (107100648), soat2 (107103130).
Cholesterol ester => Cholesterol. Cholesterol ester + H2O <=> Cholesterol + Fatty acid (R01462, EC 3.1.1.13). Catalysed by lysosomal acid lipase/cholesteryl ester hydrolase: lipf (107102077); bile salt-stimulated lipase: 107102216, 107097906, 107102225, cel (107102265).
Calcidiol => Secalciferol. Calcidiol + 2 Reduced adrenal ferredoxin + 2 H+ + Oxygen <=> Secalciferol + 2 Oxidized adrenal ferredoxin + H2O (R09516, EC 1.14.15.16). Catalysed by vitamin D3 24-hydroxylase: cyp24a1 (107097105).
Calcitriol => Calcitetrol. Calcitriol + 2 Reduced adrenal ferredoxin + 2 H+ + Oxygen <=> Calcitetrol + 2 Oxidized adrenal ferredoxin + H2O (R09515, EC 1.14.15.16). Catalysed by vitamin D3 24-hydroxylase: cyp24a1.

## Compounds on the reference map, across all species
Cholesterol; trans,trans-Farnesyl diphosphate; Squalene; (S)-2,3-Epoxysqualene; 7-Dehydrocholesterol; Lathosterol; Calcidiol; Calcitriol; Ergosterol; Lanosterol; beta-Sitosterol; Campesterol; Desmosterol; Cycloartenol; Obtusifoliol; Cycloeucalenol; Cholesterol ester; Presqualene diphosphate; 5alpha-Cholest-8-en-3beta-ol; Fecosterol; 4alpha-Methylzymosterol; 7-Dehydrodesmosterol; 14-Demethyllanosterol; 24,25-Dihydrolanosterol; Zymosterol; 5alpha-Cholesta-7,24-dien-3beta-ol; Ergosta-5,7,22,24(28)-tetraen-3beta-ol; Vitamin D2; Stigmasterol; Vitamin D3; Secalciferol; Brassicasterol; Isofucosterol; 24-Methylidenecycloartanol; 4,4-Dimethyl-5alpha-cholesta-8,14,24-trien-3beta-ol; 4alpha-Methyl-5alpha-ergosta-8,14,24(28)-trien-3beta-ol; 24-Methylenelophenol; 24-Ethylidenelophenol; 4alpha-Methylfecosterol; Episterol; 5-Dehydroepisterol; 24-Methylenecholesterol; Delta7-Avenasterol; 5-Dehydroavenasterol; 4alpha-Methylzymosterol-4-carboxylate; 3-Keto-4-methylzymosterol; 4,4-Dimethyl-5alpha-cholesta-8-en-3beta-ol; Calcitetrol; 24-epi-Campesterol; 4alpha-Carboxy-5alpha-cholesta-8,24-dien-3beta-ol; 3beta-Hydroxy-4beta,14alpha-dimethyl-9beta,19-cyclo-5alpha-ergost-24(24(1))-en-4alpha-carboxylate; 3beta-Hydroxyergosta-7,24(24(1))-dien-4alpha-carboxylate; 4alpha-Carboxy-stigmasta-7,24(24(1))-dien-3beta-ol; Cycloeucalenone; Episterone; Avenastenone; Zymosterone

## Modules complete in this genome
Cholecalciferol biosynthesis (M00103)
Cholesterol biosynthesis, FPP => cholesterol (M00101)

## Related pathways
Primary bile acid biosynthesis; Steroid hormone biosynthesis; Terpenoid backbone biosynthesis
